Aminobenzoate degradation - Bacillus anthracis H9401
KEGG pathway bax00627
Organism: Bacillus anthracis H9401 (Prokaryotes > Bacteria > Bacilli > Bacillus)
Derived from the reference map by orthology, which does not show that the pathway is active here.
Class: Metabolism > Xenobiotics biodegradation and metabolism

Reactions:
- Parathion => Paraoxon. Parathion + [Reduced NADPH---hemoprotein reductase] + Oxygen <=> Paraoxon + [Oxidized NADPH---hemoprotein reductase] + Sulfur + H2O (R05259, EC 1.14.14.1). Catalysed by cytochrome P450 / NADPH-cytochrome P450 reductase: H9401_3072.
- Links Ferulate and Feruloyl-CoA. Ferulate + CoA + ATP <=> Feruloyl-CoA + Products of ATP breakdown (R05744, EC 6.2.1.34). Catalysed by trans-feruloyl-CoA synthase: H9401_1826.
- Benzamide => Benzoate. Benzamide + H2O <=> Benzoate + Ammonia (R05590, EC 3.5.1.4). Catalysed by amidase: H9401_1819, H9401_1966, H9401_2471.
- 3-Hydroxy-5-oxohexanoate => 3-Hydroxy-5-oxohexanoyl-CoA. 3-Hydroxy-5-oxohexanoate + Acetyl-CoA <=> 3-Hydroxy-5-oxohexanoyl-CoA + Acetate (R07832, EC 2.8.3.8). Catalysed by acetate CoA/acetoacetate CoA-transferase alpha subunit: H9401_2182; acetate CoA/acetoacetate CoA-transferase beta subunit: H9401_2183.
